Organism: Brassica oleracea
Source: MapMan bin assignment (PLAZA 5.0)

Genes assigned to this bin (1):
- BolC4t24049H

MapMan bin: RNA processing > organelle machinery > post-transcriptional gene expression regulation > plastidial mRNA processing factor (CRP1)
Identifier: 16.11.5.2
Parent bin: RNA processing > organelle machinery > post-transcriptional gene expression regulation
